RNA processing > ribonuclease activities > protein-only ribonuclease (RNase P)
Setaria italica, MapMan bin assignment (PLAZA 5.0)

Identifier: 16.6.2
Parent bin: RNA processing > ribonuclease activities

Genes assigned to this bin (3):
- Seita.1G121900
- Seita.3G001600
- Seita.5G466000
